GDP-L-fucose biosynthesis via de novo pathway in Chloroflexus islandicus

Class: Nucleotide-sugar biosynthesis. Proteins placed by automatic annotation (unreviewed entries).

Sub-pathway: GDP-L-fucose from GDP-alpha-D-mannose
Step 2 of 2: GDP-L-fucose synthase (EC 1.1.1.271). Genes: fcl (A6A03_04915, A0A178LVG1)
  GDP-beta-L-fucose + NADP(+) = GDP-4-dehydro-alpha-D-rhamnose + NADPH + H(+) [RHEA:18885]
